Organism: Cucumis melo
Source: PlantRegMap (part 4 of 4)
Method: promoter scan with the factor's binding motif, no further support

Genes with the motif in their promoter, continued:
MELO3C020267, MELO3C020275, MELO3C020277, MELO3C020279, MELO3C020281, MELO3C020283, MELO3C020286, MELO3C020289, MELO3C020291, MELO3C020292, MELO3C020297, MELO3C020298, MELO3C020303, MELO3C020309, MELO3C020311, MELO3C020319, MELO3C020321, MELO3C020324, MELO3C020340, MELO3C020341, MELO3C020343, MELO3C020344, MELO3C020346, MELO3C020353, MELO3C020357,
MELO3C020365, MELO3C020370, MELO3C020375, MELO3C020380, MELO3C020381, MELO3C020386, MELO3C020394, MELO3C020400, MELO3C020404, MELO3C020406, MELO3C020409, MELO3C020412, MELO3C020426, MELO3C020428, MELO3C020430, MELO3C020437, MELO3C020441, MELO3C020446, MELO3C020448, MELO3C020458, MELO3C020462, MELO3C020465, MELO3C020467, MELO3C020469, MELO3C020470,
MELO3C020474, MELO3C020480, MELO3C020493, MELO3C020499, MELO3C020500, MELO3C020502, MELO3C020503, MELO3C020506, MELO3C020507, MELO3C020512, MELO3C020518, MELO3C020520, MELO3C020521, MELO3C020528, MELO3C020529, MELO3C020535, MELO3C020537, MELO3C020540, MELO3C020543, MELO3C020545, MELO3C020546, MELO3C020547, MELO3C020555, MELO3C020557, MELO3C020558,
MELO3C020561, MELO3C020563, MELO3C020566, MELO3C020584, MELO3C020595, MELO3C020598, MELO3C020601, MELO3C020610, MELO3C020612, MELO3C020614, MELO3C020617, MELO3C020628, MELO3C020630, MELO3C020643, MELO3C020644, MELO3C020652, MELO3C020653, MELO3C020663, MELO3C020667, MELO3C020671, MELO3C020676, MELO3C020678, MELO3C020683, MELO3C020684, MELO3C020687,
MELO3C020688, MELO3C020692, MELO3C020693, MELO3C020695, MELO3C020702, MELO3C020703, MELO3C020708, MELO3C020711, MELO3C020714, MELO3C020722, MELO3C020728, MELO3C020747, MELO3C020752, MELO3C020766, MELO3C020773, MELO3C020787, MELO3C020788, MELO3C020795, MELO3C020797, MELO3C020799, MELO3C020800, MELO3C020801, MELO3C020803, MELO3C020805, MELO3C020810,
MELO3C020811, MELO3C020812, MELO3C020814, MELO3C020819, MELO3C020821, MELO3C020824, MELO3C020826, MELO3C020827, MELO3C020829, MELO3C020830, MELO3C020831, MELO3C020836, MELO3C020837, MELO3C020839, MELO3C020840, MELO3C020841, MELO3C020843, MELO3C020849, MELO3C020850, MELO3C020856, MELO3C020858, MELO3C020861, MELO3C020868, MELO3C020869, MELO3C020872,
MELO3C020873, MELO3C020874, MELO3C020878, MELO3C020880, MELO3C020884, MELO3C020888, MELO3C020894, MELO3C020896, MELO3C020898, MELO3C020907, MELO3C020908, MELO3C020915, MELO3C020918, MELO3C020920, MELO3C020941, MELO3C020942, MELO3C020950, MELO3C020953, MELO3C020954, MELO3C020958, MELO3C020961, MELO3C020962, MELO3C020975, MELO3C020981, MELO3C020992,
MELO3C020998, MELO3C021000, MELO3C021003, MELO3C021006, MELO3C021009, MELO3C021014, MELO3C021019, MELO3C021031, MELO3C021032, MELO3C021033, MELO3C021043, MELO3C021046, MELO3C021051, MELO3C021058, MELO3C021068, MELO3C021069, MELO3C021075, MELO3C021077, MELO3C021083, MELO3C021084, MELO3C021085, MELO3C021088, MELO3C021091, MELO3C021094, MELO3C021097,
MELO3C021101, MELO3C021103, MELO3C021115, MELO3C021118, MELO3C021119, MELO3C021122, MELO3C021125, MELO3C021127, MELO3C021128, MELO3C021129, MELO3C021131, MELO3C021137, MELO3C021145, MELO3C021146, MELO3C021149, MELO3C021151, MELO3C021153, MELO3C021168, MELO3C021172, MELO3C021173, MELO3C021175, MELO3C021178, MELO3C021183, MELO3C021190, MELO3C021192,
MELO3C021194, MELO3C021195, MELO3C021196, MELO3C021200, MELO3C021205, MELO3C021208, MELO3C021209, MELO3C021219, MELO3C021221, MELO3C021225, MELO3C021230, MELO3C021232, MELO3C021233, MELO3C021235, MELO3C021239, MELO3C021241, MELO3C021242, MELO3C021245, MELO3C021249, MELO3C021255, MELO3C021260, MELO3C021262, MELO3C021263, MELO3C021282, MELO3C021284,
MELO3C021285, MELO3C021288, MELO3C021304, MELO3C021312, MELO3C021313, MELO3C021319, MELO3C021320, MELO3C021322, MELO3C021330, MELO3C021331, MELO3C021333, MELO3C021339, MELO3C021342, MELO3C021344, MELO3C021356, MELO3C021360, MELO3C021363, MELO3C021364, MELO3C021370, MELO3C021371, MELO3C021380, MELO3C021381, MELO3C021382, MELO3C021387, MELO3C021391,
MELO3C021392, MELO3C021394, MELO3C021398, MELO3C021399, MELO3C021406, MELO3C021408, MELO3C021413, MELO3C021424, MELO3C021430, MELO3C021442, MELO3C021445, MELO3C021447, MELO3C021450, MELO3C021454, MELO3C021455, MELO3C021458, MELO3C021462, MELO3C021465, MELO3C021482, MELO3C021485, MELO3C021490, MELO3C021513, MELO3C021514, MELO3C021519, MELO3C021528,
MELO3C021530, MELO3C021531, MELO3C021532, MELO3C021537, MELO3C021538, MELO3C021551, MELO3C021556, MELO3C021558, MELO3C021564, MELO3C021568, MELO3C021569, MELO3C021571, MELO3C021574, MELO3C021577, MELO3C021581, MELO3C021583, MELO3C021584, MELO3C021586, MELO3C021588, MELO3C021589, MELO3C021593, MELO3C021602, MELO3C021606, MELO3C021611, MELO3C021616,
MELO3C021619, MELO3C021621, MELO3C021622, MELO3C021629, MELO3C021635, MELO3C021658, MELO3C021665, MELO3C021666, MELO3C021672, MELO3C021677, MELO3C021679, MELO3C021680, MELO3C021681, MELO3C021693, MELO3C021694, MELO3C021703, MELO3C021705, MELO3C021707, MELO3C021709, MELO3C021710, MELO3C021715, MELO3C021721, MELO3C021727, MELO3C021728, MELO3C021734,
MELO3C021735, MELO3C021741, MELO3C021747, MELO3C021750, MELO3C021751, MELO3C021752, MELO3C021762, MELO3C021763, MELO3C021770, MELO3C021772, MELO3C021779, MELO3C021788, MELO3C021789, MELO3C021795, MELO3C021797, MELO3C021805, MELO3C021807, MELO3C021817, MELO3C021818, MELO3C021820, MELO3C021821, MELO3C021823, MELO3C021826, MELO3C021829, MELO3C021830,
MELO3C021840, MELO3C021844, MELO3C021846, MELO3C021848, MELO3C021854, MELO3C021870, MELO3C021874, MELO3C021877, MELO3C021880, MELO3C021891, MELO3C021896, MELO3C021897, MELO3C021903, MELO3C021906, MELO3C021909, MELO3C021911, MELO3C021912, MELO3C021922, MELO3C021930, MELO3C021933, MELO3C021935, MELO3C021938, MELO3C021942, MELO3C021946, MELO3C021948,
MELO3C021957, MELO3C021958, MELO3C021962, MELO3C021966, MELO3C021972, MELO3C021973, MELO3C021976, MELO3C021981, MELO3C021983, MELO3C021986, MELO3C021989, MELO3C021993, MELO3C021995, MELO3C022013, MELO3C022020, MELO3C022026, MELO3C022028, MELO3C022029, MELO3C022030, MELO3C022040, MELO3C022041, MELO3C022045, MELO3C022050, MELO3C022056, MELO3C022057,
MELO3C022059, MELO3C022065, MELO3C022068, MELO3C022072, MELO3C022073, MELO3C022075, MELO3C022076, MELO3C022082, MELO3C022088, MELO3C022090, MELO3C022091, MELO3C022100, MELO3C022102, MELO3C022107, MELO3C022108, MELO3C022110, MELO3C022112, MELO3C022113, MELO3C022115, MELO3C022120, MELO3C022122, MELO3C022128, MELO3C022131, MELO3C022133, MELO3C022134,
MELO3C022135, MELO3C022136, MELO3C022148, MELO3C022156, MELO3C022161, MELO3C022165, MELO3C022170, MELO3C022172, MELO3C022176, MELO3C022178, MELO3C022179, MELO3C022180, MELO3C022193, MELO3C022195, MELO3C022197, MELO3C022198, MELO3C022204, MELO3C022205, MELO3C022211, MELO3C022213, MELO3C022214, MELO3C022215, MELO3C022220, MELO3C022221, MELO3C022222,
MELO3C022223, MELO3C022226, MELO3C022229, MELO3C022231, MELO3C022233, MELO3C022243, MELO3C022244, MELO3C022248, MELO3C022250, MELO3C022251, MELO3C022252, MELO3C022253, MELO3C022261, MELO3C022264, MELO3C022266, MELO3C022269, MELO3C022274, MELO3C022277, MELO3C022289, MELO3C022290, MELO3C022291, MELO3C022300, MELO3C022304, MELO3C022315, MELO3C022319,
MELO3C022329, MELO3C022331, MELO3C022334, MELO3C022345, MELO3C022348, MELO3C022349, MELO3C022350, MELO3C022355, MELO3C022356, MELO3C022357, MELO3C022362, MELO3C022363, MELO3C022365, MELO3C022367, MELO3C022370, MELO3C022382, MELO3C022383, MELO3C022388, MELO3C022394, MELO3C022401, MELO3C022402, MELO3C022408, MELO3C022409, MELO3C022422, MELO3C022426,
MELO3C022427, MELO3C022428, MELO3C022435, MELO3C022437, MELO3C022442, MELO3C022444, MELO3C022460, MELO3C022461, MELO3C022462, MELO3C022467, MELO3C022469, MELO3C022471, MELO3C022473, MELO3C022478, MELO3C022482, MELO3C022485, MELO3C022486, MELO3C022488, MELO3C022503, MELO3C022507, MELO3C022512, MELO3C022513, MELO3C022514, MELO3C022516, MELO3C022517,
MELO3C022519, MELO3C022520, MELO3C022522, MELO3C022529, MELO3C022532, MELO3C022533, MELO3C022542, MELO3C022544, MELO3C022563, MELO3C022568, MELO3C022575, MELO3C022576, MELO3C022578, MELO3C022583, MELO3C022593, MELO3C022595, MELO3C022596, MELO3C022602, MELO3C022607, MELO3C022609, MELO3C022610, MELO3C022618, MELO3C022619, MELO3C022620, MELO3C022621,
MELO3C022629, MELO3C022630, MELO3C022631, MELO3C022636, MELO3C022641, MELO3C022651, MELO3C022655, MELO3C022658, MELO3C022660, MELO3C022664, MELO3C022668, MELO3C022669, MELO3C022673, MELO3C022676, MELO3C022678, MELO3C022686, MELO3C022688, MELO3C022691, MELO3C022695, MELO3C022698, MELO3C022705, MELO3C022717, MELO3C022718, MELO3C022719, MELO3C022724,
MELO3C022726, MELO3C022734, MELO3C022736, MELO3C022742, MELO3C022753, MELO3C022754, MELO3C022758, MELO3C022765, MELO3C022772, MELO3C022775, MELO3C022777, MELO3C022778, MELO3C022783, MELO3C022791, MELO3C022793, MELO3C022798, MELO3C022824, MELO3C022834, MELO3C022835, MELO3C022837, MELO3C022845, MELO3C022847, MELO3C022861, MELO3C022866, MELO3C022872,
MELO3C022874, MELO3C022876, MELO3C022878, MELO3C022879, MELO3C022880, MELO3C022882, MELO3C022885, MELO3C022886, MELO3C022887, MELO3C022891, MELO3C022894, MELO3C022897, MELO3C022899, MELO3C022903, MELO3C022905, MELO3C022906, MELO3C022913, MELO3C022914, MELO3C022921, MELO3C022922, MELO3C022924, MELO3C022928, MELO3C022932, MELO3C022939, MELO3C022942,
MELO3C022944, MELO3C022956, MELO3C022960, MELO3C022964, MELO3C022966, MELO3C022967, MELO3C022975, MELO3C022982, MELO3C022996, MELO3C023000, MELO3C023001, MELO3C023004, MELO3C023008, MELO3C023009, MELO3C023012, MELO3C023019, MELO3C023022, MELO3C023023, MELO3C023025, MELO3C023032, MELO3C023033, MELO3C023036, MELO3C023045, MELO3C023046, MELO3C023051,
MELO3C023054, MELO3C023055, MELO3C023059, MELO3C023065, MELO3C023066, MELO3C023073, MELO3C023076, MELO3C023087, MELO3C023088, MELO3C023094, MELO3C023096, MELO3C023098, MELO3C023102, MELO3C023104, MELO3C023109, MELO3C023111, MELO3C023115, MELO3C023117, MELO3C023130, MELO3C023131, MELO3C023135, MELO3C023136, MELO3C023137, MELO3C023143, MELO3C023145,
MELO3C023146, MELO3C023147, MELO3C023150, MELO3C023151, MELO3C023154, MELO3C023155, MELO3C023159, MELO3C023160, MELO3C023164, MELO3C023165, MELO3C023173, MELO3C023174, MELO3C023175, MELO3C023184, MELO3C023186, MELO3C023187, MELO3C023195, MELO3C023205, MELO3C023207, MELO3C023209, MELO3C023215, MELO3C023217, MELO3C023218, MELO3C023222, MELO3C023227,
MELO3C023234, MELO3C023241, MELO3C023244, MELO3C023252, MELO3C023253, MELO3C023254, MELO3C023256, MELO3C023257, MELO3C023266, MELO3C023274, MELO3C023275, MELO3C023286, MELO3C023288, MELO3C023289, MELO3C023290, MELO3C023292, MELO3C023294, MELO3C023308, MELO3C023310, MELO3C023317, MELO3C023318, MELO3C023321, MELO3C023324, MELO3C023326, MELO3C023329,
MELO3C023338, MELO3C023341, MELO3C023342, MELO3C023344, MELO3C023345, MELO3C023347, MELO3C023353, MELO3C023356, MELO3C023357, MELO3C023359, MELO3C023364, MELO3C023377, MELO3C023381, MELO3C023384, MELO3C023388, MELO3C023392, MELO3C023399, MELO3C023406, MELO3C023408, MELO3C023412, MELO3C023413, MELO3C023414, MELO3C023416, MELO3C023424, MELO3C023427,
MELO3C023432, MELO3C023433, MELO3C023436, MELO3C023445, MELO3C023447, MELO3C023458, MELO3C023462, MELO3C023464, MELO3C023469, MELO3C023473, MELO3C023474, MELO3C023475, MELO3C023479, MELO3C023483, MELO3C023484, MELO3C023486, MELO3C023491, MELO3C023492, MELO3C023493, MELO3C023495, MELO3C023496, MELO3C023498, MELO3C023499, MELO3C023507, MELO3C023509,
MELO3C023514, MELO3C023524, MELO3C023532, MELO3C023538, MELO3C023540, MELO3C023544, MELO3C023546, MELO3C023550, MELO3C023551, MELO3C023553, MELO3C023554, MELO3C023557, MELO3C023558, MELO3C023560, MELO3C023561, MELO3C023563, MELO3C023565, MELO3C023591, MELO3C023592, MELO3C023599, MELO3C023611, MELO3C023621, MELO3C023625, MELO3C023628, MELO3C023633,
MELO3C023635, MELO3C023636, MELO3C023638, MELO3C023641, MELO3C023642, MELO3C023643, MELO3C023645, MELO3C023652, MELO3C023653, MELO3C023655, MELO3C023662, MELO3C023663, MELO3C023665, MELO3C023666, MELO3C023669, MELO3C023672, MELO3C023674, MELO3C023686, MELO3C023688, MELO3C023689, MELO3C023698, MELO3C023700, MELO3C023703, MELO3C023704, MELO3C023708,
MELO3C023717, MELO3C023732, MELO3C023734, MELO3C023735, MELO3C023741, MELO3C023744, MELO3C023745, MELO3C023750, MELO3C023751, MELO3C023752, MELO3C023755, MELO3C023758, MELO3C023764, MELO3C023766, MELO3C023770, MELO3C023772, MELO3C023778, MELO3C023781, MELO3C023786, MELO3C023787, MELO3C023791, MELO3C023799, MELO3C023800, MELO3C023804, MELO3C023814,
MELO3C023817, MELO3C023818, MELO3C023827, MELO3C023828, MELO3C023830, MELO3C023837, MELO3C023840, MELO3C023847, MELO3C023848, MELO3C023850, MELO3C023852, MELO3C023854, MELO3C023857, MELO3C023862, MELO3C023866, MELO3C023869, MELO3C023875, MELO3C023879, MELO3C023884, MELO3C023892, MELO3C023893, MELO3C023894, MELO3C023907, MELO3C023910, MELO3C023912,
MELO3C023934, MELO3C023936, MELO3C023938, MELO3C023941, MELO3C023947, MELO3C023953, MELO3C023960, MELO3C023962, MELO3C023963, MELO3C023965, MELO3C023967, MELO3C023971, MELO3C023977, MELO3C023981, MELO3C023989, MELO3C024001, MELO3C024005, MELO3C024021, MELO3C024022, MELO3C024045, MELO3C024047, MELO3C024056, MELO3C024062, MELO3C024067, MELO3C024068,
MELO3C024075, MELO3C024078, MELO3C024086, MELO3C024098, MELO3C024108, MELO3C024110, MELO3C024113, MELO3C024118, MELO3C024122, MELO3C024124, MELO3C024126, MELO3C024128, MELO3C024135, MELO3C024140, MELO3C024145, MELO3C024150, MELO3C024167, MELO3C024178, MELO3C024180, MELO3C024192, MELO3C024202, MELO3C024204, MELO3C024207, MELO3C024209, MELO3C024212,
MELO3C024213, MELO3C024216, MELO3C024221, MELO3C024222, MELO3C024225, MELO3C024226, MELO3C024230, MELO3C024237, MELO3C024241, MELO3C024255, MELO3C024256, MELO3C024265, MELO3C024271, MELO3C024280, MELO3C024292, MELO3C024298, MELO3C024312, MELO3C024313, MELO3C024315, MELO3C024320, MELO3C024321, MELO3C024323, MELO3C024324, MELO3C024325, MELO3C024330,
MELO3C024335, MELO3C024336, MELO3C024340, MELO3C024342, MELO3C024343, MELO3C024344, MELO3C024347, MELO3C024348, MELO3C024353, MELO3C024357, MELO3C024362, MELO3C024363, MELO3C024364, MELO3C024366, MELO3C024367, MELO3C024372, MELO3C024376, MELO3C024378, MELO3C024379, MELO3C024385, MELO3C024388, MELO3C024389, MELO3C024390, MELO3C024392, MELO3C024401,
MELO3C024403, MELO3C024412, MELO3C024414, MELO3C024434, MELO3C024435, MELO3C024440, MELO3C024444, MELO3C024451, MELO3C024459, MELO3C024460, MELO3C024476, MELO3C024478, MELO3C024484, MELO3C024496, MELO3C024499, MELO3C024500, MELO3C024504, MELO3C024507, MELO3C024511, MELO3C024518, MELO3C024519, MELO3C024520, MELO3C024525, MELO3C024526, MELO3C024528,
MELO3C024538, MELO3C024542, MELO3C024545, MELO3C024557, MELO3C024567, MELO3C024570, MELO3C024577, MELO3C024579, MELO3C024585, MELO3C024586, MELO3C024591, MELO3C024595, MELO3C024607, MELO3C024609, MELO3C024641, MELO3C024644, MELO3C024645, MELO3C024649, MELO3C024655, MELO3C024656, MELO3C024658, MELO3C024664, MELO3C024668, MELO3C024669, MELO3C024672,
MELO3C024673, MELO3C024674, MELO3C024685, MELO3C024690, MELO3C024693, MELO3C024697, MELO3C024701, MELO3C024705, MELO3C024710, MELO3C024714, MELO3C024719, MELO3C024720, MELO3C024721, MELO3C024729, MELO3C024737, MELO3C024745, MELO3C024749, MELO3C024750, MELO3C024751, MELO3C024754, MELO3C024760, MELO3C024770, MELO3C024773, MELO3C024775, MELO3C024787,
MELO3C024795, MELO3C024798, MELO3C024800, MELO3C024802, MELO3C024809, MELO3C024812, MELO3C024817, MELO3C024820, MELO3C024821, MELO3C024824, MELO3C024829, MELO3C024840, MELO3C024846, MELO3C024850, MELO3C024851, MELO3C024865, MELO3C024866, MELO3C024867, MELO3C024884, MELO3C024888, MELO3C024890, MELO3C024900, MELO3C024901, MELO3C024904, MELO3C024909,
MELO3C024918, MELO3C024920, MELO3C024926, MELO3C024928, MELO3C024929, MELO3C024933, MELO3C024942, MELO3C024945, MELO3C024946, MELO3C024947, MELO3C024950, MELO3C024959, MELO3C024962, MELO3C024965, MELO3C024972, MELO3C024974, MELO3C024978, MELO3C024987, MELO3C024989, MELO3C024992, MELO3C024993, MELO3C024996, MELO3C024997, MELO3C024998, MELO3C024999,
MELO3C025002, MELO3C025009, MELO3C025012, MELO3C025013, MELO3C025022, MELO3C025024, MELO3C025029, MELO3C025030, MELO3C025032, MELO3C025049, MELO3C025051, MELO3C025054, MELO3C025055, MELO3C025056, MELO3C025057, MELO3C025069, MELO3C025070, MELO3C025072, MELO3C025075, MELO3C025076, MELO3C025085, MELO3C025086, MELO3C025088, MELO3C025090, MELO3C025096,
MELO3C025100, MELO3C025107, MELO3C025110, MELO3C025120, MELO3C025123, MELO3C025130, MELO3C025136, MELO3C025137, MELO3C025138, MELO3C025140, MELO3C025145, MELO3C025151, MELO3C025152, MELO3C025153, MELO3C025154, MELO3C025155, MELO3C025158, MELO3C025165, MELO3C025166, MELO3C025174, MELO3C025183, MELO3C025189, MELO3C025190, MELO3C025195, MELO3C025196,
MELO3C025200, MELO3C025202, MELO3C025205, MELO3C025206, MELO3C025215, MELO3C025223, MELO3C025228, MELO3C025241, MELO3C025243, MELO3C025248, MELO3C025251, MELO3C025253, MELO3C025259, MELO3C025261, MELO3C025270, MELO3C025274, MELO3C025287, MELO3C025288, MELO3C025289, MELO3C025290, MELO3C025291, MELO3C025292, MELO3C025298, MELO3C025301, MELO3C025303,
MELO3C025308, MELO3C025313, MELO3C025321, MELO3C025322, MELO3C025323, MELO3C025324, MELO3C025329, MELO3C025334, MELO3C025335, MELO3C025338, MELO3C025339, MELO3C025343, MELO3C025345, MELO3C025346, MELO3C025351, MELO3C025357, MELO3C025359, MELO3C025360, MELO3C025364, MELO3C025366, MELO3C025368, MELO3C025370, MELO3C025375, MELO3C025377, MELO3C025388,
MELO3C025397, MELO3C025403, MELO3C025407, MELO3C025408, MELO3C025411, MELO3C025425, MELO3C025427, MELO3C025430, MELO3C025433, MELO3C025435, MELO3C025436, MELO3C025437, MELO3C025440, MELO3C025445, MELO3C025448, MELO3C025449, MELO3C025466, MELO3C025481, MELO3C025486, MELO3C025489, MELO3C025490, MELO3C025494, MELO3C025497, MELO3C025498, MELO3C025499,
MELO3C025504, MELO3C025505, MELO3C025506, MELO3C025517, MELO3C025523, MELO3C025527, MELO3C025533, MELO3C025537, MELO3C025540, MELO3C025548, MELO3C025557, MELO3C025561, MELO3C025562, MELO3C025565, MELO3C025566, MELO3C025568, MELO3C025569, MELO3C025578, MELO3C025581, MELO3C025584, MELO3C025587, MELO3C025588, MELO3C025591, MELO3C025593, MELO3C025595,
MELO3C025596, MELO3C025598, MELO3C025599, MELO3C025601, MELO3C025602, MELO3C025608, MELO3C025611, MELO3C025620, MELO3C025623, MELO3C025635, MELO3C025637, MELO3C025639, MELO3C025641, MELO3C025642, MELO3C025646, MELO3C025647, MELO3C025650, MELO3C025655, MELO3C025666, MELO3C025671, MELO3C025672, MELO3C025682, MELO3C025686, MELO3C025697, MELO3C025698,
MELO3C025699, MELO3C025709, MELO3C025710, MELO3C025711, MELO3C025714, MELO3C025717, MELO3C025719, MELO3C025737, MELO3C025739, MELO3C025742, MELO3C025748, MELO3C025750, MELO3C025758, MELO3C025773, MELO3C025774, MELO3C025777, MELO3C025781, MELO3C025784, MELO3C025785, MELO3C025786, MELO3C025787, MELO3C025790, MELO3C025797, MELO3C025800, MELO3C025805,
MELO3C025808, MELO3C025810, MELO3C025812, MELO3C025817, MELO3C025838, MELO3C025846, MELO3C025849, MELO3C025852, MELO3C025858, MELO3C025859, MELO3C025868, MELO3C025870, MELO3C025871, MELO3C025873, MELO3C025876, MELO3C025881, MELO3C025884, MELO3C025887, MELO3C025890, MELO3C025891, MELO3C025893, MELO3C025901, MELO3C025904, MELO3C025907, MELO3C025908,
MELO3C025919, MELO3C025922, MELO3C025925, MELO3C025940, MELO3C025962, MELO3C025964, MELO3C025968, MELO3C025971, MELO3C025973, MELO3C025976, MELO3C025977, MELO3C025982, MELO3C025983, MELO3C025986, MELO3C025987, MELO3C025988, MELO3C025990, MELO3C025992, MELO3C025994, MELO3C025998, MELO3C026000, MELO3C026001, MELO3C026010, MELO3C026013, MELO3C026014,
MELO3C026018, MELO3C026025, MELO3C026026, MELO3C026028, MELO3C026029, MELO3C026031, MELO3C026032, MELO3C026033, MELO3C026034, MELO3C026037, MELO3C026041, MELO3C026046, MELO3C026047, MELO3C026051, MELO3C026053, MELO3C026058, MELO3C026070, MELO3C026071, MELO3C026079, MELO3C026080, MELO3C026081, MELO3C026083, MELO3C026086, MELO3C026088, MELO3C026094,
MELO3C026100, MELO3C026105, MELO3C026108, MELO3C026110, MELO3C026113, MELO3C026114, MELO3C026116, MELO3C026118, MELO3C026120, MELO3C026123, MELO3C026127, MELO3C026128, MELO3C026131, MELO3C026132, MELO3C026134, MELO3C026140, MELO3C026144, MELO3C026152, MELO3C026153, MELO3C026154, MELO3C026161, MELO3C026164, MELO3C026174, MELO3C026177, MELO3C026182,
MELO3C026183, MELO3C026185, MELO3C026186, MELO3C026187, MELO3C026188, MELO3C026189, MELO3C026200, MELO3C026201, MELO3C026202, MELO3C026211, MELO3C026214, MELO3C026222, MELO3C026229, MELO3C026230, MELO3C026235, MELO3C026241, MELO3C026252, MELO3C026266, MELO3C026281, MELO3C026283, MELO3C026293, MELO3C026295, MELO3C026299, MELO3C026301, MELO3C026303,
MELO3C026307, MELO3C026308, MELO3C026309, MELO3C026310, MELO3C026319, MELO3C026323, MELO3C026324, MELO3C026331, MELO3C026335, MELO3C026340, MELO3C026342, MELO3C026343, MELO3C026346, MELO3C026347, MELO3C026351, MELO3C026357, MELO3C026358, MELO3C026359, MELO3C026363, MELO3C026378, MELO3C026383, MELO3C026388, MELO3C026394, MELO3C026398, MELO3C026402,
MELO3C026415, MELO3C026419, MELO3C026421, MELO3C026423, MELO3C026426, MELO3C026428, MELO3C026429, MELO3C026431, MELO3C026432, MELO3C026440, MELO3C026441, MELO3C026442, MELO3C026459, MELO3C026460, MELO3C026476, MELO3C026492, MELO3C026502, MELO3C026506, MELO3C026508, MELO3C026510, MELO3C026511, MELO3C026514, MELO3C026515, MELO3C026528, MELO3C026529,
MELO3C026530, MELO3C026531, MELO3C026533, MELO3C026537, MELO3C026541, MELO3C026543, MELO3C026545, MELO3C026546, MELO3C026547, MELO3C026548, MELO3C026549, MELO3C026550, MELO3C026564, MELO3C026566, MELO3C026574, MELO3C026575, MELO3C026580, MELO3C026581, MELO3C026584, MELO3C026587, MELO3C026590, MELO3C026595, MELO3C026597, MELO3C026598, MELO3C026601,
MELO3C026615, MELO3C026616, MELO3C026620, MELO3C026621, MELO3C026623, MELO3C026629, MELO3C026630, MELO3C026631, MELO3C026633, MELO3C026635, MELO3C026637, MELO3C026638, MELO3C026640, MELO3C026641, MELO3C026643, MELO3C026645, MELO3C026660, MELO3C026665, MELO3C026677, MELO3C026679, MELO3C026681, MELO3C026685, MELO3C026690, MELO3C026693, MELO3C026694,
MELO3C026699, MELO3C026703, MELO3C026705, MELO3C026707, MELO3C026713, MELO3C026718, MELO3C026722, MELO3C026725, MELO3C026726, MELO3C026727, MELO3C026733, MELO3C026739, MELO3C026740, MELO3C026741, MELO3C026746, MELO3C026749, MELO3C026755, MELO3C026756, MELO3C026757, MELO3C026761, MELO3C026768, MELO3C026773, MELO3C026774, MELO3C026776, MELO3C026778,
MELO3C026788, MELO3C026792, MELO3C026803, MELO3C026808, MELO3C026814, MELO3C026816, MELO3C026817, MELO3C026818, MELO3C026824, MELO3C026832, MELO3C026833, MELO3C026834, MELO3C026839, MELO3C026843, MELO3C026848, MELO3C026849, MELO3C026851, MELO3C026852, MELO3C026857, MELO3C026861, MELO3C026863, MELO3C026870, MELO3C026872, MELO3C026880, MELO3C026884,
MELO3C026885, MELO3C026886, MELO3C026892, MELO3C026893, MELO3C026904, MELO3C026912, MELO3C026913, MELO3C026915, MELO3C026918, MELO3C026926, MELO3C026929, MELO3C026930, MELO3C026932, MELO3C026938, MELO3C026939, MELO3C026948, MELO3C026949, MELO3C026950, MELO3C026951, MELO3C026960, MELO3C026964, MELO3C026965, MELO3C026966, MELO3C026974, MELO3C026975,
MELO3C026982, MELO3C026988, MELO3C026989, MELO3C026998, MELO3C026999, MELO3C027008, MELO3C027009, MELO3C027011, MELO3C027012, MELO3C027013, MELO3C027014, MELO3C027015, MELO3C027017, MELO3C027018, MELO3C027023, MELO3C027024, MELO3C027027, MELO3C027028, MELO3C027034, MELO3C027037, MELO3C027038, MELO3C027039, MELO3C027042, MELO3C027046, MELO3C027047,
MELO3C027048, MELO3C027057, MELO3C027060, MELO3C027061, MELO3C027062, MELO3C027064, MELO3C027067, MELO3C027068, MELO3C027073, MELO3C027080, MELO3C027082, MELO3C027084, MELO3C027086, MELO3C027096, MELO3C027113, MELO3C027115, MELO3C027127, MELO3C027129, MELO3C027139, MELO3C027142, MELO3C027147, MELO3C027158, MELO3C027160, MELO3C027166, MELO3C027169,
MELO3C027178, MELO3C027181, MELO3C027185, MELO3C027195, MELO3C027198, MELO3C027199, MELO3C027200, MELO3C027211, MELO3C027217, MELO3C027221, MELO3C027222, MELO3C027224, MELO3C027226, MELO3C027227, MELO3C027243, MELO3C027244, MELO3C027245, MELO3C027249, MELO3C027254, MELO3C027257, MELO3C027264, MELO3C027266, MELO3C027267, MELO3C027276, MELO3C027278,
MELO3C027279, MELO3C027280, MELO3C027288, MELO3C027289, MELO3C027290, MELO3C027292, MELO3C027296, MELO3C027297, MELO3C027299, MELO3C027300, MELO3C027301, MELO3C027314, MELO3C027317, MELO3C027319, MELO3C027323, MELO3C027327, MELO3C027328, MELO3C027334, MELO3C027335, MELO3C027337, MELO3C027340, MELO3C027343, MELO3C027345, MELO3C027346, MELO3C027355,
MELO3C027356, MELO3C027358, MELO3C027360, MELO3C027366, MELO3C027391, MELO3C027396, MELO3C027399, MELO3C027402, MELO3C027405, MELO3C027412, MELO3C027414, MELO3C027415, MELO3C027416, MELO3C027418, MELO3C027419, MELO3C027421, MELO3C027422

Regulon: MELO3C016850 targets
